Organism: Clostridioides difficile 630, genome GCF_000009205.2 (Clostridia); 12 of 23 orthologous groups of one pathway present.

- AroGA, 3-deoxy-D-arabino-heptulosonate 7-phosphate (DAHP) synthase (COG2876; EC 2.5.1.54): CD630_RS07980 (WP_003419887.1, 261 aa), CD630_RS09970 (WP_003439427.1, 337 aa)
  D-erythrose 4-phosphate + phosphoenolpyruvate + H2O = 7-phospho-2-dehydro-3-deoxy-D-arabino-heptonate + phosphate
- AroB, 3-dehydroquinate synthetase (COG0337; EC 4.2.3.4): CD630_RS09975 (WP_009893310.1, 354 aa)
  7-phospho-2-dehydro-3-deoxy-D-arabino-heptonate = 3-dehydroquinate + phosphate
- AroD, 3-dehydroquinate dehydratase (COG0710; EC 4.2.1.10): CD630_RS12000 (WP_009897376.1, 255 aa)
  3-dehydroquinate = 3-dehydroshikimate + H2O
- AroE, Shikimate 5-dehydrogenase (COG0169; EC 1.1.1.25): CD630_RS09995 (WP_003439416.1, 269 aa), CD630_RS14470 (WP_011861653.1, 287 aa)
  shikimate + NADP(+) = 3-dehydroshikimate + NADPH + H(+)
- AroK, Shikimate kinase (COG0703; EC 2.7.1.71): CD630_RS10000 (WP_003439413.1, 177 aa)
  shikimate + ATP = 3-phosphoshikimate + ADP + H(+)
- AroA, 5-enolpyruvylshikimate-3-phosphate synthase (COG0128; EC 2.5.1.19): CD630_RS09980 (WP_011861345.1, 437 aa)
  3-phosphoshikimate + phosphoenolpyruvate = 5-O-(1-carboxyvinyl)-3-phosphoshikimate + phosphate
- AroC, Chorismate synthase (COG0082; EC 4.2.3.5): CD630_RS09985 (WP_011861346.1, 359 aa)
  5-O-(1-carboxyvinyl)-3-phosphoshikimate = chorismate + phosphate
- PheA, Chorismate mutase (COG1605; EC 5.4.99.5): CD630_RS09990 (WP_011861347.1, 398 aa)
  chorismate = prephenate
- PheA2, Prephenate dehydratase (COG0077; EC 4.2.1.51): CD630_RS09990 (WP_011861347.1, 398 aa)
  prephenate + H(+) = 3-phenylpyruvate + CO2 + H2O
- TyrA, Prephenate dehydrogenase (COG0287; EC 1.3.1.12): CD630_RS10005 (WP_003428643.1, 279 aa)
  prephenate + NAD(+) = 3-(4-hydroxyphenyl)pyruvate + CO2 + NADH
- TrpE, Anthranilate/para-aminobenzoate synthases component I (COG0147): CD630_RS07945 (WP_021359151.1, 449 aa)
- PabA, Anthranilate/para-aminobenzoate synthase component II (glutamine amidotransferase) (COG0512): CD630_RS07940 (WP_011861216.1, 194 aa)
Not found in this genome: AroG1 (COG0722), AroG2 (COG3200), AroQ (COG0757), AroK2 (COG1685), AroH (COG4401), TrpD (COG0547), TrpF (COG0135), TrpC (COG0134), TrpA (COG0159), TrpB (COG0133), TrpB2 (COG1350)

Pathway or system: Aromatic amino acid biosynthesis.
